Pathway: Motor proteins - Vidua chalybeata (village indigobird)
KEGG pathway vcha04814
Organism: Vidua chalybeata (village indigobird) (Eukaryotes > Animals > Birds > Passeriformes)
The steps and any description are KEGG's general ones. This genome's genes are matched to them by orthology.
Only part of this genome's gene assignments is listed here.
Class: Cellular Processes > Cell motility

Genes
  128794856: actin beta/gamma 1 [K05692]
  ACTB (128796425): actin beta/gamma 1 [K05692]
  ACTG1 (128797881): actin beta/gamma 1 [K05692]
  MYL1 (128790368): myosin light chain 1 [K05738]
  MYO3B (128790437): myosin III [K08834; EC 2.7.11.1]
  MYO3A (128798965): myosin III [K08834; EC 2.7.11.1]
  128801257: tropomyosin 3 [K09290]
  MYL2 (128797188): myosin regulatory light chain 2 [K10351]
  MYH9 (128787712): myosin heavy chain 9/10/11/14 [K10352]
  MYH11 (128795979): myosin heavy chain 9/10/11/14 [K10352]
  MYH10 (128797515): myosin heavy chain 9/10/11/14 [K10352]
  ACTA1 (128785777): actin, alpha skeletal muscle [K10354]
  MYO5B (128782133): myosin V [K10357]
  MYO5A (128794600): myosin V [K10357]
  MYO5C (128794758): myosin V [K10357]
  MYO6 (128785913): myosin VI [K10358]
  MYO7A (128783662): myosin VIIa [K10359]
  MYO15A (128796245): myosin XV [K10361]
  MYO18B (128797336): myosin XVIII [K10362]
  128797961: myosin XVIII [K10362]
  CAPZA2 (128787769): F-actin-capping protein subunit alpha [K10364]
  CAPZA1 (128799362): F-actin-capping protein subunit alpha [K10364]
  CAPZB (128799045): F-actin-capping protein subunit beta [K10365]
  TNNI1 (128799526): troponin I, slow skeletal muscle [K10371]
  TPM4 (128800550): tropomyosin 4 [K10375]
  TUBG1 (128800052): tubulin gamma [K10389]
  KIF1A (128792777): kinesin family member 1 [K10392]
  KIF1B (128798969): kinesin family member 1 [K10392]
  KIF3A (128795647): kinesin family member 3A [K10394]
  KIF4A (128795261): kinesin family member 4 [K10395]
  KIF5B (128787375): kinesin family member 5 (plus-end-directed kinesin ATPase) [K10396; EC 5.6.1.3]
  KIF5C (128790600): kinesin family member 5 (plus-end-directed kinesin ATPase) [K10396; EC 5.6.1.3]
  KIF5A (128801461): kinesin family member 5 (plus-end-directed kinesin ATPase) [K10396; EC 5.6.1.3]
  128798229: kinesin family member 12 [K10399]
  KIF15 (128796315): kinesin family member 15 [K10400]
  KIF18A (128789853): kinesin family member 18A [K10401]
  128791339: kinesin family member 20 [K10402]
  KIF20A (128795708): kinesin family member 20 [K10402]
  KIF26B (128785487): kinesin family member 26 [K10404]
  KIF26A (128790070): kinesin family member 26 [K10404]
  KIFC3 (128793450): kinesin family member C2/C3 [K10406]
  KLC4 (128785050): kinesin light chain [K10407]
  KLC1 (128789124): kinesin light chain [K10407]
  DNAH8 (128785781): dynein axonemal heavy chain [K10408]
  128787233: dynein axonemal heavy chain [K10408]
  DNAH5 (128787867): dynein axonemal heavy chain [K10408]
  DNAH1 (128794162): dynein axonemal heavy chain [K10408]
  DNAH12 (128794213): dynein axonemal heavy chain [K10408]
  DNAH3 (128796252): dynein axonemal heavy chain [K10408]
  DNAH10 (128797094): dynein axonemal heavy chain [K10408]
  DNAH17 (128797554): dynein axonemal heavy chain [K10408]
  DNAL1 (128789047): dynein axonemal light chain 1 [K10411]
  DYNC1H1 (128789020): dynein cytoplasmic 1 heavy chain [K10413]
  DYNC1I1 (128789808): dynein cytoplasmic 1 intermediate chain [K10415]
  DYNC1I2 (128790887): dynein cytoplasmic 1 intermediate chain [K10415]
  DYNC2LI1 (128784943): dynein cytoplasmic 2 light intermediate chain [K10417]
  DYNLL2 (128798031): dynein light chain LC8-type [K10418]
  DYNLRB1 (128796775): dynein light chain roadblock-type [K10419]
  DYNLT3 (128784522): dynein light chain Tctex-type 1/3 [K10420]
  DYNLT1 (128785493): dynein light chain Tctex-type 1/3 [K10420]
  DCTN3 (128782553): dynactin 3 [K10425]
  DCTN4 (128795492): dynactin 4 [K10426]
  DCTN6 (128787587): dynactin 6 [K10428]
  CENPE (128787401): centromeric protein E [K11498]
  TNNI2 (128789692): troponin I, fast skeletal muscle [K12043]
  TNNT2 (128799359): troponin T, cardiac muscle [K12045]
  ACTC1 (128789555): actin, alpha cardiac muscle [K12314]
  MYO10 (128787958): myosin X [K12559]
  128791075: myosin X [K12559]
  MYL3 (128789622): myosin light chain 3 [K12749]
  128800116: myosin light chain 4 [K12750]
  MYL6 (128801649): myosin light chain 6 [K12751]
  MYL9 (128796614): myosin regulatory light chain 9 [K12755]
  MYL10 (128798088): myosin regulatory light chain 10 [K12756]
  128801195: myosin regulatory light chain 12 [K12757]
  MYL11 (128782768): fast skeletal myosin light chain 2 [K12758]
  ACTR10 (128790008): actin-related protein 10 [K16576]
  BICDL1 (128797111): BICD family-like cargo adapter [K16756]
  MYO16 (128784320): myosin XVI [K17481]
  KIF13B (128785145): kinesin family member 13 [K17914]
  KIF13A (128789921): kinesin family member 13 [K17914]
  KIF14 (128792196): kinesin family member 14 [K17915]
  KIF25 (128786340): kinesin family member 25 [K18627]
  KIF7 (128794806): kinesin family member 7 [K18806]
  KIF3B (128796493): kinesin family member 3B [K20196]
  KIF3C (128785156): kinesin family member 3C [K20197]
  MYO7B (128793088): myosin VIIb [K21868]
  KIF21A (128788416): kinesin family member 21 [K24185]
  KIF21B (128799446): kinesin family member 21 [K24185]
  KIF27 (128782367): kinesin family member 27 [K24186]
  128797841: myosin heavy chain, skeletal muscle, adult-like [K24220]
  DNAI3 (128792243): dynein axonemal intermediate chain 3 [K24722]
  DNAI4 (128792287): dynein axonemal intermediate chain 4 [K24723]
  KIFAP3 (128792224): kinesin-associated protein 3 [K25388]
  DYNLT2 (128786086): dynein light chain Tctex-type 2 [K25419]
  DYNLT4 (128792060): dynein light chain Tctex-type 4 [K25420]
  MYO19 (128798270): myosin XIX [K25838]
